One subsystem of sjapgem S.japonica carotenoid curated, a genome-scale metabolic model of Saccharina japonica: 3 reactions and 3 genes.

- a CDP-diacylglycerol + myo-inositol → a 1-phosphatidyl-1D-myo-inositol + CMP + H+ in the cytosol. phosphatidylinositol synthase, encoded by (SJ06760) or (SJ06043).
- L-serine + a CDP-diacylglycerol ⇌ CMP + a 3-O-sn-phosphatidyl-L-serine + H+ in the cytosol. CDP-diacylglycerol-serine O-phosphatidyltransferase, encoded by SJ19545.
- an L-1-phosphatidylethanolamine + L-serine ⇌ a 3-O-sn-phosphatidyl-L-serine + ethanolamine in the cytosol. L-serine-phosphatidylethanolamine phosphatidyltransferase, encoded by SJ19545.

Genes: SJ06760, SJ06043, SJ19545

Subsystem: superpathway of phospholipid biosynthesis II (plants)